A KEGG organism pathway
Organism: Pontivivens nitratireducens (Prokaryotes > Bacteria > Alphaproteobacteria > Pontivivens)
Genes are placed on KEGG's reference pathway by orthology. The organism may not use every step.

Reaction sequence 1 (genes listed for only part of it)
(1) D-Glucose 1-phosphate => UDP-glucose. UTP + D-Glucose 1-phosphate <=> Diphosphate + UDP-glucose (R00289, EC 2.7.7.9). Catalysed by UTP--glucose-1-phosphate uridylyltransferase: galU (G8E03_03255).
(2) UDP-glucose => Amylose. Reaction R00292. No gene is listed for this step.
(3) From the substrate of step 1: D-Glucose 1-phosphate => ADP-glucose. ATP + D-Glucose 1-phosphate <=> Diphosphate + ADP-glucose (R00948, EC 2.7.7.27). Catalysed by glucose-1-phosphate adenylyltransferase: glgC (G8E03_06430).
(4) ADP-glucose => Amylose. ADP-glucose + Amylose <=> ADP + Amylose (R02421, EC 2.4.1.21). Catalysed by starch synthase: glgA (G8E03_06435).
(5) Amylose <=> Starch (R02110, EC 2.4.1.18). Catalysed by 1,4-alpha-glucan branching enzyme: glgB (G8E03_06425).

Reaction sequence 2
(1) Starch => D-Glucose 1-phosphate. Starch + Orthophosphate <=> Amylose + D-Glucose 1-phosphate (R02111, EC 2.4.1.1). Catalysed by glycogen phosphorylase: G8E03_06420; glycogen debranching enzyme: glgX (G8E03_06440).
(2) D-Glucose 1-phosphate <=> D-Glucose 6-phosphate (R08639, EC 5.4.2.2). Catalysed by phosphoglucomutase: G8E03_05595.

Further reactions
- D-Glucose 6-phosphate <=> D-Fructose 6-phosphate (R00771, EC 5.3.1.9). Catalysed by glucose-6-phosphate isomerase: pgi (G8E03_03855).
- Cellobiose => D-Glucose. Cellobiose + H2O <=> 2 D-Glucose (R00306, EC 3.2.1.21). Catalysed by beta-glucosidase: G8E03_00070.
- Cellodextrin => Cellobiose + D-Glucose. Cellodextrin + (n-2) H2O <=> (n-2) D-Glucose + Cellobiose (R02887, EC 3.2.1.21). Catalysed by beta-glucosidase: G8E03_00070.
- Maltose => D-Glucose. Maltose + H2O <=> 2 D-Glucose (R00028, EC 3.2.1.20). Catalysed by alpha-glucosidase: G8E03_00045, G8E03_02600, G8E03_02605, G8E03_06445, G8E03_12190.
- UDP-glucose => Sucrose 6'-phosphate. UDP-glucose + D-Fructose 6-phosphate <=> UDP + Sucrose 6'-phosphate (R00766, EC 2.4.1.14). Catalysed by sucrose-phosphate synthase: G8E03_17040.
- Sucrose => D-Glucose + D-Fructose. Sucrose + H2O <=> D-Fructose + D-Glucose (R00801, EC 3.2.1.20). Catalysed by alpha-glucosidase: G8E03_00045, G8E03_02600, G8E03_02605, G8E03_06445, G8E03_12190.
- D-Fructose => D-Fructose 6-phosphate. ATP + D-Fructose <=> ADP + D-Fructose 6-phosphate (R00760, EC 2.7.1.4). Catalysed by fructokinase: G8E03_00035, G8E03_10660.
- beta-D-Glucoside => D-Glucose. beta-D-Glucoside + H2O <=> D-Glucose + ROH (R03527, EC 3.2.1.21). Catalysed by beta-glucosidase: G8E03_00070.

This pathway is Starch and sucrose metabolism - Pontivivens nitratireducens.
KEGG pathway mon00500
Class: Metabolism > Carbohydrate metabolism

Modules complete in this genome
- Glycogen biosynthesis, glucose-1P => glycogen/starch (M00854)
